Streptomyces cyaneochromogenes MK-45

Carbohydrate-active enzymes of this genome, by CAZy family (locus or protein name [GenBank protein]).
Taxonomy ID: 2496836
Lineage: cellular organisms; Bacteria; Bacillati; Actinomycetota; Actinomycetes; Kitasatosporales; Streptomycetaceae; Streptomyces
Glycoside Hydrolases (GH) in 200 proteins; GlycosylTransferases (GT) in 89 proteins; Polysaccharide Lyases (PL) in 13 proteins; Carbohydrate Esterases (CE) in 19 proteins; Auxiliary Activitys (AA) in 4 proteins; Carbohydrate-Binding Modules (CBM) in 93 proteins

GH1
  EJ357_16905 [AZQ34962.1]
  EJ357_15165 [AZQ34652.1]
  EJ357_39575 [AZQ38796.1]
  EJ357_45645 [AZQ39815.1]
GH2
  EJ357_06075 [AZQ33064.1]
  EJ357_36740 [AZQ38320.1]
  EJ357_39915 [AZQ38857.1]
GH2+CBMnc+GH2
  EJ357_05010 [AZQ32887.1]
GH3
  EJ357_16645 [AZQ34916.1]
  EJ357_14020 [AZQ34456.1]
  EJ357_30895 [AZQ37316.1]
  EJ357_28045 [AZQ36826.1]
  EJ357_35885 [AZQ38172.1]
  EJ357_35900 [AZQ38175.1]
GH3+CBM6
  EJ357_42235 [AZQ39247.1]
  EJ357_33370 [AZQ37750.1]
GH4
  EJ357_16065 [AZQ34813.1]
  EJ357_39945 [AZQ38861.1]
GH5
  EJ357_02935 [AZQ32521.1]
  EJ357_04820 [AZQ32851.1]
  EJ357_41595 [AZQ39134.1]
  EJ357_35890 [AZQ38173.1]
GH5+CBM2
  EJ357_20285 [AZQ35546.1]
  EJ357_42890 [AZQ39351.1]
GH5+CBM46
  EJ357_45620 [AZQ39810.1]
GH6
  EJ357_17105 [AZQ34994.1]
  EJ357_08025 [AZQ33404.1]
  EJ357_45595 [AZQ39808.1]
GH10
  EJ357_07480 [AZQ33313.1]
GH10+CBM13
  EJ357_06425 [AZQ33125.1]
GH10+CBM13+GH62
  EJ357_24405 [AZQ40563.1]
GH12
  EJ357_02120 [AZQ32392.1]
  EJ357_45590 [AZQ39807.1]
  EJ357_42250 [AZQ39250.1]
GH13
  EJ357_23975 [AZQ36162.1]
  EJ357_26695 [AZQ36587.1]
  EJ357_32060 [AZQ37516.1]
  EJ357_32055 (TreS) [AZQ37515.1]
  EJ357_36290 (TreY) [AZQ38245.1]
  EJ357_40055 [AZQ38880.1]
  EJ357_13060 [AZQ40362.1]
  EJ357_11215 [AZQ40328.1]
  EJ357_13065 [AZQ40363.1]
  EJ357_44810 (TreS) [AZQ39685.1]
  EJ357_44815 [AZQ39686.1]
GH13+CBM41+CBM41+CBM48+GH13
  EJ357_13050 (PulA) [AZQ34296.1]
GH15
  EJ357_10495 [AZQ33847.1]
  EJ357_10140 [AZQ40317.1]
  EJ357_41835 [AZQ39178.1]
  EJ357_41080 [AZQ39045.1]
GH16
  EJ357_16340 [AZQ34863.1]
GH16+CBM13
  EJ357_03455 [AZQ32613.1]
GH16+CBM6
  EJ357_39820 [AZQ38840.1]
GH18
  EJ357_27075 [AZQ36650.1]
  EJ357_14920 [AZQ34609.1]
  EJ357_07920 [AZQ33384.1]
  EJ357_45515 [AZQ39797.1]
GH19
  EJ357_44330 [AZQ39593.1]
GH20
  EJ357_28775 [AZQ36952.1]
  EJ357_16820 [AZQ34948.1]
  EJ357_17675 [AZQ35097.1]
  EJ357_04855 [AZQ32858.1]
  EJ357_03865 [AZQ32687.1]
GH23
  EJ357_21470 [AZQ35752.1]
GH25
  EJ357_31270 [AZQ37380.1]
  EJ357_32200 [AZQ37541.1]
  EJ357_10575 [AZQ33861.1]
GH26
  EJ357_27850 [AZQ36791.1]
GH27+CBM13
  EJ357_42205 [AZQ39243.1]
GH27+CBM35
  EJ357_44560 [AZQ39636.1]
GH27+CBM35+CBM13
  EJ357_02900 [AZQ32515.1]
GH27+CBM51
  EJ357_05190 [AZQ32916.1]
GH29
  EJ357_04850 [AZQ32857.1]
  EJ357_39955 [AZQ40822.1]
GH29+CBM13
  EJ357_45915 [AZQ39855.1]
GH30
  EJ357_17210 [AZQ35015.1]
GH30+CBM13
  EJ357_42730 [AZQ39325.1]
GH31
  EJ357_07685 [AZQ33343.1]
  EJ357_42195 [AZQ39241.1]
  EJ357_45650 [AZQ39816.1]
  EJ357_33400 [AZQ37755.1]
GH32
  EJ357_45065 [AZQ40918.1]
  EJ357_45045 [AZQ39723.1]
GH33
  EJ357_13195 [AZQ34322.1]
  EJ357_15115 [AZQ34644.1]
  EJ357_01525 [AZQ32299.1]
  EJ357_39230 [AZQ38742.1]
GH35
  EJ357_11825 [AZQ34079.1]
  EJ357_03775 [AZQ32675.1]
  EJ357_03770 [AZQ32674.1]
  EJ357_42800 [AZQ39334.1]
GH36
  EJ357_22150 (fragment) [AZQ35855.1]
  EJ357_42260 [AZQ39251.1]
  EJ357_40610 [AZQ38967.1]
  EJ357_45630 [AZQ39812.1]
GH38
  EJ357_04810 [AZQ32849.1]
  EJ357_35925 [AZQ38179.1]
  EJ357_39950 [AZQ38862.1]
GH39
  EJ357_09830 [AZQ33731.1]
  EJ357_41075 [AZQ39044.1]
GH39+CBM35+CBM35+CBM35
  EJ357_05305 [AZQ32937.1]
GH42
  EJ357_22145 [AZQ35854.1]
  EJ357_35570 [AZQ38123.1]
  EJ357_45635 [AZQ39813.1]
  EJ357_43065 [AZQ39381.1]
  EJ357_45580 [AZQ39805.1]
GH43
  EJ357_36635 [AZQ38302.1]
GH43+CBM13
  EJ357_14210 [AZQ34490.1]
  EJ357_36915 [AZQ38350.1]
  EJ357_36640 [AZQ38303.1]
GH43+CBM42
  EJ357_04470 [AZQ32788.1]
  EJ357_06055 [AZQ33061.1]
  EJ357_06115 [AZQ33070.1]
  EJ357_06110 [AZQ33069.1]
  EJ357_36910 [AZQ40773.1]
  EJ357_45980 [AZQ39867.1]
  EJ357_36100 [AZQ38207.1]
GH43+CBM91
  EJ357_45625 [AZQ39811.1]
  EJ357_45605 [AZQ39809.1]
GH43+CBM91+CBM13
  EJ357_06120 [AZQ33071.1]
GH43+GH43
  EJ357_06470 [AZQ33131.1]
  EJ357_10820 [AZQ33906.1]
GH46
  EJ357_11915 [AZQ34094.1]
  EJ357_02270 [AZQ32416.1]
GH51
  EJ357_08775 [AZQ33535.1]
  EJ357_06095 [AZQ33068.1]
  EJ357_14315 [AZQ40389.1]
GH63
  EJ357_14855 [AZQ34599.1]
GH64
  EJ357_02495 [AZQ32450.1]
  EJ357_42685 [AZQ39318.1]
GH65
  EJ357_43695 [AZQ39487.1]
  EJ357_43325 [AZQ39428.1]
  EJ357_43985 [AZQ39533.1]
GH65+CBMnc
  EJ357_30040 [AZQ37166.1]
GH67
  EJ357_35575 [AZQ38124.1]
GH74
  EJ357_45575 (fragment) [AZQ39804.1]
  EJ357_42245 [AZQ39249.1]
GH75
  EJ357_43260 [AZQ39417.1]
  EJ357_39195 [AZQ38735.1]
GH77
  EJ357_16000 (MalQ) [AZQ34801.1]
GH78
  EJ357_03700 [AZQ32660.1]
GH85
  EJ357_04815 [AZQ32850.1]
GH87+CBM32
  EJ357_40060 [AZQ38881.1]
GH88
  EJ357_02170 [AZQ32402.1]
GH95
  EJ357_45585 [AZQ39806.1]
  EJ357_44565 [AZQ39637.1]
GH109
  EJ357_04995 [AZQ32884.1]
GH114
  EJ357_11075 [AZQ33950.1]
GH135
  EJ357_12800 [AZQ34252.1]
GH146
  EJ357_02155 (fragment) [AZQ32399.1]
GH146+CBMnc
  EJ357_42215 [AZQ39245.1]
GH154
  EJ357_36655 [AZQ38305.1]
GH171
  EJ357_09585 [AZQ33685.1]
GH176
  EJ357_14860 [AZQ34600.1]
  EJ357_34285 [AZQ40738.1]
GH178
  EJ357_13620 [AZQ34390.1]
GH184
  EJ357_30320 [AZQ37215.1]
GHnc
  EJ357_13695 [AZQ34404.1]
  EJ357_30550 [AZQ37254.1]
  EJ357_29650 [AZQ37098.1]
  EJ357_11700 [AZQ34059.1]
  EJ357_16410 [AZQ34874.1]
  EJ357_28445 [AZQ36898.1]
  EJ357_10010 [AZQ33763.1]
  EJ357_06065 [AZQ33062.1]
  EJ357_10315 [AZQ33814.1]
  EJ357_24080 [AZQ40553.1]
  EJ357_46660 [AZQ39972.1]
  EJ357_13365 [AZQ40368.1]
GHnc+CBM50
  EJ357_18690 [AZQ35266.1]
  EJ357_10015 [AZQ33764.1]
  EJ357_04950 [AZQ32876.1]
  EJ357_18695 [AZQ40459.1]
GT1
  EJ357_09080 [AZQ33588.1]
  EJ357_02925 [AZQ32519.1]
  EJ357_02905 [AZQ40220.1]
  EJ357_36365 (MgT) [AZQ38258.1]
GT2
  EJ357_28910 [AZQ36973.1]
  EJ357_17955 [AZQ35148.1]
  EJ357_18330 [AZQ35202.1]
  EJ357_29385 [AZQ37052.1]
  EJ357_25420 [AZQ36379.1]
  EJ357_19830 [AZQ35466.1]
  EJ357_17095 [AZQ34992.1]
  EJ357_28890 [AZQ36970.1]
  EJ357_14465 [AZQ34527.1]
  EJ357_29375 [AZQ37050.1]
  EJ357_15525 [AZQ34717.1]
  EJ357_18035 [AZQ35160.1]
  EJ357_22030 [AZQ35837.1]
  EJ357_19845 [AZQ35469.1]
  EJ357_17965 [AZQ35150.1]
  EJ357_22430 [AZQ35899.1]
  EJ357_27865 [AZQ36794.1]
  EJ357_17960 [AZQ35149.1]
  EJ357_07880 [AZQ33377.1]
  EJ357_09810 [AZQ33727.1]
  EJ357_02990 [AZQ32531.1]
  EJ357_17990 [AZQ40442.1]
  EJ357_25580 [AZQ40592.1]
  EJ357_27845 [AZQ40629.1]
  EJ357_37305 [AZQ38417.1]
  EJ357_41035 (fragment) [AZQ39036.1]
  EJ357_41975 [AZQ40859.1]
  EJ357_37070 [AZQ38376.1]
GT4
  EJ357_16395 [AZQ34871.1]
  EJ357_19825 [AZQ35465.1]
  EJ357_16370 (fragment) [AZQ34867.1]
  EJ357_12810 [AZQ34254.1]
  EJ357_13630 [AZQ34392.1]
  EJ357_27635 [AZQ36751.1]
  EJ357_14380 [AZQ34514.1]
  EJ357_12510 [AZQ34204.1]
  EJ357_30535 [AZQ37251.1]
  EJ357_27650 [AZQ36754.1]
  EJ357_04935 (GlgA) [AZQ32873.1]
  EJ357_08400 [AZQ33472.1]
  EJ357_07820 [AZQ33367.1]
  EJ357_02060 [AZQ32382.1]
  EJ357_07815 [AZQ33366.1]
  EJ357_10165 [AZQ33791.1]
  EJ357_02640 [AZQ32474.1]
  EJ357_21025 (MshA) [AZQ40497.1]
  EJ357_35535 [AZQ38116.1]
  EJ357_41045 [AZQ39038.1]
  EJ357_15910 [AZQ40414.1]
  EJ357_45905 [AZQ39854.1]
  EJ357_39635 [AZQ40817.1]
  EJ357_41060 [AZQ39041.1]
  EJ357_39715 [AZQ38819.1]
  EJ357_37105 [AZQ38382.1]
  EJ357_07030 [AZQ40281.1]
  EJ357_37145 [AZQ38390.1]
GT4+GT4
  EJ357_41070 [AZQ39043.1]
  EJ357_39735 [AZQ38823.1]
GT20
  EJ357_02040 [AZQ32378.1]
  EJ357_20695 [AZQ40489.1]
GT28
  EJ357_12230 (MurG) [AZQ34151.1]
  EJ357_46955 [AZQ40011.1]
GT35
  EJ357_32070 [AZQ37518.1]
GT39
  EJ357_19030 [AZQ35326.1]
GT51
  EJ357_17350 [AZQ35038.1]
  EJ357_23170 [AZQ36022.1]
  EJ357_24195 (fragment) [AZQ36195.1]
  EJ357_25630 [AZQ36410.1]
  EJ357_29715 [AZQ37109.1]
GT81
  EJ357_20690 [AZQ35622.1]
GT87
  EJ357_13740 [AZQ34410.1]
  EJ357_43130 [AZQ39394.1]
GT119
  EJ357_12235 (FtsW) [AZQ34152.1]
  EJ357_15625 (RodA) [AZQ34735.1]
  EJ357_23435 [AZQ36068.1]
  EJ357_31360 [AZQ37398.1]
GT121
  EJ357_16380 [AZQ34869.1]
GTnc
  EJ357_18255 [AZQ35192.1]
  EJ357_25920 [AZQ36458.1]
  EJ357_09815 [AZQ33728.1]
  EJ357_09955 [AZQ33753.1]
  EJ357_18030 [AZQ40444.1]
  EJ357_39705 [AZQ38817.1]
  EJ357_40530 [AZQ40836.1]
PL1
  EJ357_10840 [AZQ33908.1]
  EJ357_05395 [AZQ32954.1]
PL3
  EJ357_10810 [AZQ33904.1]
  EJ357_05400 [AZQ32955.1]
PL4
  EJ357_36645 [AZQ38304.1]
PL7
  EJ357_40740 [AZQ38988.1]
PL8
  EJ357_32680 [AZQ37626.1]
PL9
  EJ357_10815 [AZQ33905.1]
PL11
  EJ357_39150 [AZQ38727.1]
  EJ357_40625 [AZQ38970.1]
PL12
  EJ357_37120 [AZQ38385.1]
PL26
  EJ357_08470 [AZQ33485.1]
PL42
  EJ357_03640 [AZQ32648.1]
CE1
  EJ357_17870 [AZQ35133.1]
CE1+CBM2
  EJ357_05390 [AZQ40255.1]
CE4
  EJ357_22125 [AZQ35852.1]
  EJ357_01320 [AZQ32271.1]
  EJ357_04670 [AZQ32823.1]
CE4+GT2
  EJ357_17835 [AZQ35126.1]
CE7
  EJ357_43185 [AZQ39403.1]
  EJ357_35545 [AZQ38118.1]
CE8
  EJ357_10835 [AZQ33907.1]
  EJ357_10855 (fragment) [AZQ33911.1]
CE9
  EJ357_02035 (NagA) [AZQ32377.1]
  EJ357_20720 (NagA) [AZQ40492.1]
CE12
  EJ357_10845 [AZQ33909.1]
  EJ357_36650 [AZQ40768.1]
CE14
  EJ357_30270 (MshB) [AZQ37207.1]
  EJ357_29350 (McA) [AZQ37045.1]
CEnc+CBM13
  EJ357_42200 [AZQ39242.1]
AA10
  EJ357_17070 [AZQ34988.1]
  EJ357_09875 [AZQ33740.1]
  EJ357_36150 [AZQ38217.1]
AA10+CBM2
  EJ357_35530 [AZQ38115.1]
CBM2
  EJ357_02615 [AZQ32469.1]
  EJ357_36780 [AZQ38328.1]
CBM2+GH18
  EJ357_31625 [AZQ37442.1]
  EJ357_16915 [AZQ34964.1]
CBM2+GH48
  EJ357_39170 [AZQ38730.1]
CBM2+GH6
  EJ357_39175 [AZQ38731.1]
CBM3+GHnc
  EJ357_03870 [AZQ32688.1]
CBM4+GH9
  EJ357_03245 [AZQ32578.1]
CBM6
  EJ357_39325 [AZQ40806.1]
CBM6+GH3
  EJ357_45640 [AZQ39814.1]
CBM11+GH3
  EJ357_32615 [AZQ37615.1]
CBM12
  EJ357_04265 [AZQ32755.1]
CBM13
  EJ357_24485 [AZQ36237.1]
  EJ357_31860 [AZQ40705.1]
  EJ357_42220 (fragment) [AZQ40863.1]
  EJ357_42045 [AZQ39212.1]
CBM13+CE2
  EJ357_45550 [AZQ39802.1]
CBM13+CEnc
  EJ357_06420 [AZQ40275.1]
CBM13+GH141
  EJ357_06175 [AZQ33079.1]
CBM13+GH19
  EJ357_45505 [AZQ39796.1]
CBM13+GH55
  EJ357_45510 [AZQ40929.1]
CBM13+GH62
  EJ357_06430 [AZQ33126.1]
  EJ357_42210 [AZQ39244.1]
CBM13+GH74
  EJ357_24415 [AZQ36224.1]
CBM16+GH18
  EJ357_29540 [AZQ37079.1]
  EJ357_39960 [AZQ38863.1]
  EJ357_33335 [AZQ37743.1]
CBM32
  EJ357_41615 [AZQ39138.1]
CBM35
  EJ357_20730 [AZQ35626.1]
CBM42
  EJ357_11080 [AZQ33951.1]
  EJ357_24510 [AZQ40565.1]
CBM48+GH13
  EJ357_32045 (GlgB) [AZQ37513.1]
  EJ357_32140 (GlgX) [AZQ37531.1]
  EJ357_44800 (GlgB) [AZQ39683.1]
  EJ357_44830 (GlgX) [AZQ40914.1]
  EJ357_36260 (TreZ) [AZQ38239.1]
  EJ357_36295 (GlgX) [AZQ38246.1]
CBM50
  EJ357_38025 [AZQ38541.1]
  EJ357_40615 [AZQ38968.1]
CBM50+GHnc
  EJ357_27235 [AZQ36681.1]
CBM61+GH53
  EJ357_43070 [AZQ39382.1]
CBM63
  EJ357_45900 [AZQ39853.1]
CBMnc
  EJ357_18490 [AZQ35232.1]
  EJ357_24800 [AZQ36281.1]
  EJ357_03265 [AZQ32581.1]
  EJ357_03215 [AZQ32572.1]
  EJ357_07220 [AZQ40285.1]
  EJ357_38055 [AZQ38547.1]
CBMnc+GH92
  EJ357_35580 (fragment) [AZQ40753.1]